One subsystem of EMBL GEMs Lactobacillus paralimentarius DSM 13961 JCM 10707, a genome-scale metabolic model of Lactobacillus paralimentarius DSM 13961 JCM 10707: 88 reactions and 77 genes.
The model file names no subsystems; reactions are grouped by the subsystem or pathway that their identifiers have in BiGG, VMH, KEGG or MetaCyc, so a group may be only a fragment of its pathway.

- H+ [extracellular space] + 2 Hydroxymethyl phenol [extracellular space] <-> H+ [cytosol] + 2 Hydroxymethyl phenol [cytosol]. 2  hydroxymethyl phenol transport inout via proton symport, no gene assigned.
- L Arabinitol [extracellular space] <-> L Arabinitol [cytosol]. L arabinitol transport via passive diffusion, no gene assigned.
- Phosphoenolpyruvate [cytosol] + Arbutin [extracellular space] -> Arbutin 6-phosphate [cytosol] + Pyruvate [cytosol]. Arbutin transport via PEPPyr PTS, encoded by WP_054643054.1 and WP_054643055.1 and WP_054643802.1.
- ATP [cytosol] + Calcium [cytosol] + H2O [cytosol] -> ADP [cytosol] + H+ [cytosol] + Phosphate [cytosol] + Calcium [extracellular space]. Calcium efflux  via ABC system (EC 3.6.3, 3.6.3.8), encoded by WP_054641874.1.
- ATP [cytosol] + Cadmium [cytosol] + H2O [cytosol] -> ADP [cytosol] + H+ [cytosol] + Phosphate [cytosol] + Cadmium [extracellular space]. Cadmium transport out via ABC system (EC 3.6.3.46), encoded by WP_054642096.1 or WP_054643831.1 or WP_056967778.1.
- Cadmium [cytosol] + H+ [extracellular space] + Potassium [extracellular space] -> H+ [cytosol] + Potassium [cytosol] + Cadmium [extracellular space]. Cadminum transport out via antiport, encoded by WP_054642501.1.
- Phosphoenolpyruvate [cytosol] + Cellobiose [extracellular space] -> Pyruvate [periplasm] + 6pgg c [cytosol]. Cellobiose transport via PEP:Pyr PTS, encoded by ACI6PB_RS07460 [WP_025085508_1].
- ATP [cytosol] + H2O [cytosol] + Choline [extracellular space] -> ADP [cytosol] + Choline [cytosol] + H+ [cytosol] + Phosphate [cytosol]. Choline transport via ABC system, encoded by WP_054643784.1 and WP_056967746.1.
- ATP [cytosol] + H2O [cytosol] + Choline sulfate [extracellular space] -> ADP [cytosol] + H+ [cytosol] + Phosphate [cytosol] + Choline sulfate [cytosol]. Choline sulfate transport in via ABC system, no gene assigned.
- Acetate [cytosol] + Citrate [extracellular space] -> Citrate [cytosol] + Acetate [extracellular space]. Citrate transport via acetate antiport, encoded by WP_054643961.1.
- ATP [cytosol] + H2O [cytosol] + L-Carnitine [extracellular space] -> ADP [cytosol] + L-Carnitine [cytosol] + H+ [cytosol] + Phosphate [cytosol]. L-carnitine transport via ABC system, encoded by WP_054643784.1 and WP_056967746.1.
- ATP [cytosol] + Cu2+ [cytosol] + H2O [cytosol] -> ADP [cytosol] + H+ [cytosol] + Phosphate [cytosol] + Cu2+ [extracellular space]. Copper export via ATPase (EC 3.6.3.4), encoded by WP_054642624.1 or WP_054643130.1.
- D-Alanine [extracellular space] + H+ [extracellular space] <-> D-Alanine [cytosol] + H+ [cytosol]. D-alanine transport via proton symport, encoded by WP_054642679.1.
- Dodecanoate (n-C12:0) [periplasm] + H+ [periplasm] -> Dodecanoate (n-C12:0) [cytosol] + H+ [cytosol]. Dodecanoate transport via proton symport, no gene assigned.
- H+ [extracellular space] + Dextrin [extracellular space] -> H+ [cytosol] + Dextrin [cytosol]. Dextrin transport in via proton symport, no gene assigned.
- Dihydroxyacetone [extracellular space] <-> Dihydroxyacetone [cytosol]. Dihydroxyacetone transport via facilitated diffusion, no gene assigned.
- ATP [cytosol] + H2O [cytosol] + Cys-Gly [extracellular space] -> ADP [cytosol] + Cys-Gly [cytosol] + H+ [cytosol] + Phosphate [cytosol]. Dipeptide transport via ABC system  cgly, encoded by ACI6PB_RS00295 [WP_025085029_1] and opp3b [WP_025085030_1] and WP_054642926.1 and WP_054642927.1.
- H+ [extracellular space] + D-Serine [extracellular space] <-> H+ [cytosol] + D-Serine [cytosol]. D-serine transport via proton symport, encoded by WP_054642679.1.
- ATP [cytosol] + H2O [cytosol] + Fe2+ [extracellular space] -> ADP [cytosol] + Fe2+ [cytosol] + H+ [cytosol] + Phosphate [cytosol]. Iron (II) transport via ABC system, encoded by WP_054642703.1.
- H+ [extracellular space] + Folate [extracellular space] <-> H+ [cytosol] + Folate [cytosol]. Folate transport via proton simport, no gene assigned.
- Formate [extracellular space] + H+ [extracellular space] -> Formate [cytosol] + H+ [cytosol]. Formate transport in via proton symport, encoded by WP_054642986.1.
- Phosphoenolpyruvate [cytosol] + D-Fructose [extracellular space] -> D-Fructose 1-phosphate [cytosol] + Pyruvate [cytosol]. D-fructose transport via PEP:Pyr PTS, encoded by WP_054642148.1 or WP_056968082.1 or (WP_054642148.1 and WP_054642149.1) or (WP_054643054.1 and WP_054643055.1 and WP_056968082.1).
- Fumarate [extracellular space] + H+ [extracellular space] <-> Fumarate [cytosol] + H+ [cytosol]. Fumarate reversible transport via symport, encoded by WP_054643871.1.
- Phosphoenolpyruvate [cytosol] + D-Glucosamine [extracellular space] -> D-Glucosamine 6-phosphate [cytosol] + Pyruvate [cytosol]. D-glucosamine transport via PEP:Pyr PTS, encoded by WP_054643054.1 and WP_054643055.1 and WP_082397597.1.
- H+ [extracellular space] + D Gluconate [extracellular space] -> H+ [cytosol] + D Gluconate [cytosol]. D gluconate transport via proton symport, encoded by WP_054643881.1.
- D-Gluconate [extracellular space] + H+ [extracellular space] <-> D-Gluconate [cytosol] + H+ [cytosol]. D-gluconate transport via proton symport, reversible, encoded by WP_054643881.1 or WP_054643891.1.
- Phosphoenolpyruvate [cytosol] + D-Glucose [extracellular space] -> D-Glucose 6-phosphate [cytosol] + Pyruvate [cytosol]. D-glucose transport via PEP:Pyr PTS, encoded by (ACI6PB_RS06765 [WP_034543968_1] and WP_054643054.1 and WP_054643055.1) or (WP_054642370.1 and WP_056967969.1 and WP_082397597.1).
- ATP [cytosol] + H2O [cytosol] + L-Glutamine [extracellular space] -> ADP [cytosol] + L-Glutamine [cytosol] + H+ [cytosol] + Phosphate [cytosol]. L-glutamine transport via ABC system (EC 3.6.3.21), encoded by (WP_054643225.1 and WP_054643226.1 and WP_054643227.1) or (WP_054642950.1 and WP_054642951.1 and WP_054642952.1 and WP_054642953.1).
- ATP [cytosol] + H2O [cytosol] + Beta-1,3/1,4-glucan (Barley, n=6, Glc beta1->3,4 Glc) [extracellular space] -> ADP [cytosol] + H+ [cytosol] + Phosphate [cytosol] + Beta-1,3/1,4-glucan (Barley, n=6, Glc beta1->3,4 Glc) [cytosol]. Glucan transport via ATP transporter, no gene assigned.
- ATP [cytosol] + H2O [cytosol] + Beta-1,3/1,4-glucan (Barley, n=4, Glc beta1->3,4 Glc) [extracellular space] -> ADP [cytosol] + H+ [cytosol] + Phosphate [cytosol] + Beta-1,3/1,4-glucan (Barley, n=4, Glc beta1->3,4 Glc) [cytosol]. Glucan transport via ATP transporter, no gene assigned.
- L-Glutamate [extracellular space] + H+ [extracellular space] <-> L-Glutamate [cytosol] + H+ [cytosol]. L glutamate transport via proton symport  reversible, encoded by WP_056967917.1.
- L-Glutamate [extracellular space] + Sodium [extracellular space] -> L-Glutamate [cytosol] + Sodium [cytosol]. Na+/glutamate symport, encoded by WP_056967917.1.
- ATP [cytosol] + H2O [cytosol] + Glycine betaine [extracellular space] -> ADP [cytosol] + Glycine betaine [cytosol] + H+ [cytosol] + Phosphate [cytosol]. Glycine betaine transport via ABC system, encoded by (WP_054643784.1 and WP_056967746.1) or (WP_054642895.1 and WP_054642896.1 and WP_056967894.1).
- Glycine betaine [extracellular space] + H+ [extracellular space] <-> Glycine betaine [cytosol] + H+ [cytosol]. Glycine betaine transport via proton symport, reversible, no gene assigned.
- ATP [cytosol] + H2O [cytosol] + Glycerol 3-phosphate [extracellular space] -> ADP [cytosol] + Glycerol 3-phosphate [cytosol] + H+ [cytosol] + Phosphate [cytosol]. Sn-Glycerol 3-phosphate transport via ABC system (EC 3.6.3.20), encoded by ACI6PB_RS01810 [WP_025084760_1] and WP_054643545.1 and WP_056953316.1.
- Glycerol [extracellular space] -> Glycerol [cytosol]. Glycerol transport via uniport (facilitated diffusion), encoded by WP_054643905.1.
- H+ [periplasm] + Hexadecanoate (n-C16:0) [periplasm] -> H+ [cytosol] + Hexadecanoate (n-C16:0) [cytosol]. Hexadecanoate transport via proton symport, encoded by WP_054642312.1.
- H+ [extracellular space] + L-Histidine [extracellular space] <-> H+ [cytosol] + L-Histidine [cytosol]. L histidine reversible transport via proton symport, no gene assigned.
- H+ [extracellular space] + Hydroquinone [extracellular space] <-> H+ [cytosol] + Hydroquinone [cytosol]. Hydroquinone transport inout via proton symport, no gene assigned.
- H+ [extracellular space] + L-Isoleucine [extracellular space] <-> H+ [cytosol] + L-Isoleucine [cytosol]. L isoleucine reversible transport via proton symport, encoded by WP_054643955.1.
- H+ [extracellular space] + Inosine [extracellular space] -> H+ [cytosol] + Inosine [cytosol]. Inosine transport in via proton symport, no gene assigned.
- Potassium [extracellular space] -> Potassium [cytosol]. Potassium transport via uniport (facilitated diffusion), encoded by WP_056968277.1.
- Phosphoenolpyruvate [cytosol] + Lactose [extracellular space] -> Pyruvate [cytosol] + Lactose-6-phosphate [cytosol]. Lactose transport via PEP:Pyr PTS, encoded by WP_054643008.1 and WP_056968089.1.
- H+ [extracellular space] + L-Leucine [extracellular space] <-> H+ [cytosol] + L-Leucine [cytosol]. L leucine reversible transport via proton symport, encoded by WP_054643955.1.
- ATP [cytosol] + H2O [cytosol] + Laminaribiose [extracellular space] -> ADP [cytosol] + H+ [cytosol] + Phosphate [cytosol] + Laminaribiose [cytosol]. Laminoribiose transport via ABC-transporter, no gene assigned.
- H+ [extracellular space] + L-Malate [extracellular space] <-> H+ [cytosol] + L-Malate [cytosol]. L malate reversible transport via proton symport, encoded by WP_054643871.1 or WP_054643961.1.
- ATP [cytosol] + H2O [cytosol] + Maltose [extracellular space] -> ADP [cytosol] + H+ [cytosol] + Maltose [cytosol] + Phosphate [cytosol]. Maltose transport via ABC system (EC 3.6.3.19), no gene assigned.
- ATP [cytosol] + H2O [cytosol] + Maltoheptaose [extracellular space] -> ADP [cytosol] + H+ [cytosol] + Maltoheptaose [cytosol] + Phosphate [cytosol]. MALTHPabc, no gene assigned.
- Phosphoenolpyruvate [cytosol] + Maltose [extracellular space] -> Maltose 6'-phosphate [cytosol] + Pyruvate [cytosol]. Maltose transport via PEP:Pyr PTS, no gene assigned.
- Phosphoenolpyruvate [cytosol] + D-Mannose [extracellular space] -> D-Mannose 6-phosphate [cytosol] + Pyruvate [cytosol]. D-mannose transport via PEP:Pyr PTS, encoded by WP_054642636.1 or (WP_054642636.1 and WP_054643054.1 and WP_054643055.1).
- ATP [cytosol] + H2O [cytosol] + L-Methionine [extracellular space] -> ADP [cytosol] + H+ [cytosol] + L-Methionine [cytosol] + Phosphate [cytosol]. L-methionine transport via ABC system, encoded by ACI6PB_RS09125 [WP_025086130_1] and WP_054643278.1 and WP_054643280.1.
- ATP [cytosol] + H2O [cytosol] + Magnesium [extracellular space] -> ADP [cytosol] + H+ [cytosol] + Magnesium [cytosol] + Phosphate [cytosol]. Magnesium transport via ABC system (EC 3.6.3.2), encoded by WP_054642198.1.
- Magnesium [extracellular space] -> Magnesium [cytosol]. Magnesium transport in/out via permease (no H+), encoded by WP_054642306.1 or WP_054643074.1.
- H+ [extracellular space] + Mn2+ [extracellular space] -> H+ [cytosol] + Mn2+ [cytosol]. Manganese transport in via proton symport, encoded by WP_054642771.1.
- Sodium [cytosol] + 2 H+ [extracellular space] -> 2 H+ [cytosol] + Sodium [extracellular space]. Sodium proton antiporter (H:NA is 2), encoded by WP_054643107.1.
- H+ [periplasm] + Undecaprenyl diphosphate galactose-rhamnose-mannose-abequose-acetyl [cytosol] -> H+ [cytosol] + Undecaprenyl diphosphate galactose-rhamnose-mannose-abequose-acetyl [periplasm]. O-antigen unit (O5) translocase, no gene assigned.
- Undecaprenyl diphosphate galactose-rhamnose-mannose-abequose-acetyl [periplasm] -> Undecaprenyl diphosphate galactose-rhamnose-mannose-abequose-acetyl [extracellular space]. O-antigen unit (O5) translocase, no gene assigned.
- H+ [periplasm] + Octadecanoate (n-C18:0) [periplasm] -> H+ [cytosol] + Octadecanoate (n-C18:0) [cytosol]. Octadecanoate transport via proton symport, no gene assigned.
- H+ [periplasm] + Octadecenoate (n-C18:1) [periplasm] -> H+ [cytosol] + Octadecenoate (n-C18:1) [cytosol]. Octadecenoate transport via proton symport, no gene assigned.
- H+ [extracellular space] + L-Phenylalanine [extracellular space] <-> H+ [cytosol] + L-Phenylalanine [cytosol]. L phenylalanine reversible transport via proton symport, no gene assigned.
- ATP [cytosol] + H2O [cytosol] + Phosphate [extracellular space] -> ADP [cytosol] + H+ [cytosol] + 2 Phosphate [cytosol]. Phosphate transport via ABC system (EC 3.6.3.27), encoded by WP_054643097.1 or (pstC [WP_025084591_1] and WP_054642485.1 and WP_054643095.1 and WP_054643097.1).
- ATP [cytosol] + H2O [cytosol] + L-Proline [extracellular space] -> ADP [cytosol] + H+ [cytosol] + Phosphate [cytosol] + L-Proline [cytosol]. L-proline transport via ABC system, encoded by WP_054643784.1 and WP_056967746.1.
- H+ [extracellular space] + Raffinose [extracellular space] -> H+ [cytosol] + Raffinose [cytosol]. Raffinose transport in via proton symport, no gene assigned.
- ATP [cytosol] + H2O [cytosol] + D-Ribose [extracellular space] -> ADP [cytosol] + H+ [cytosol] + Phosphate [cytosol] + D-Ribose [cytosol]. D-ribose transport via ABC system (EC 3.6.3.17), encoded by WP_054642258.1 and WP_054642260.1.
- H+ [extracellular space] + Riboflavin [extracellular space] -> H+ [cytosol] + Riboflavin [cytosol]. Riboflavin transport in via proton symport, encoded by WP_056968074.1.
- N Ribosylnicotinamide C11H15N2O5 [extracellular space] -> N Ribosylnicotinamide C11H15N2O5 [periplasm]. Nicotinamide riboside transport into periplasm, no gene assigned.
- N Ribosylnicotinamide C11H15N2O5 [periplasm] -> N Ribosylnicotinamide C11H15N2O5 [cytosol]. Nicotinamide riboside transport, no gene assigned.
- Phosphoenolpyruvate [cytosol] + Salicin [extracellular space] -> Pyruvate [cytosol] + Salicin 6-phosphate [cytosol]. Salicin transport via PEP:Pyr PTS, encoded by WP_054643054.1 and WP_054643055.1 and WP_054643802.1.
- H+ [extracellular space] + L-Serine [extracellular space] <-> H+ [cytosol] + L-Serine [cytosol]. L serine reversible transport via proton symport, encoded by WP_054642679.1.
- ATP [cytosol] + H2O [cytosol] + Spermidine [extracellular space] -> ADP [cytosol] + H+ [cytosol] + Phosphate [cytosol] + Spermidine [cytosol]. Spermidine transport via ABC system (EC 3.6.3.31), no gene assigned.
- H+ [periplasm] + Spermidine [periplasm] -> H+ [cytosol] + Spermidine [cytosol]. Spermidine transport in via proton symport, no gene assigned.
- Sulfur [extracellular space] <-> Sulfur [cytosol]. Sulfur diffusion, spontaneous (no gene).
- Phosphoenolpyruvate [cytosol] + Sucrose [extracellular space] -> Pyruvate [cytosol] + Sucrose 6-phosphate [cytosol]. Sucrose transport via PEP:Pyr PTS, encoded by WP_054643212.1 or (WP_054643054.1 and WP_054643055.1 and WP_054643718.1).
- H+ [extracellular space] + L-Threonine [extracellular space] <-> H+ [cytosol] + L-Threonine [cytosol]. L threonine reversible transport via proton symport, no gene assigned.
- Phosphoenolpyruvate [cytosol] + Trehalose [extracellular space] -> Pyruvate [cytosol] + Alpha,alpha'-Trehalose 6-phosphate [cytosol]. Trehalose transport via PEP:Pyr PTS (EC 2.7.1.69), encoded by WP_082397512.1 or (WP_054643054.1 and WP_054643055.1 and WP_082397512.1).
- H+ [extracellular space] + L-Tryptophan [extracellular space] <-> H+ [cytosol] + L-Tryptophan [cytosol]. L tryptophan reversible transport via proton symport, no gene assigned.
- H+ [periplasm] + Tetradecanoate (n-C14:0) [periplasm] -> H+ [cytosol] + Tetradecanoate (n-C14:0) [cytosol]. Tetradecanoate transport via proton symport, no gene assigned.
- H+ [extracellular space] + Uracil [extracellular space] -> H+ [cytosol] + Uracil [cytosol]. Uracil transport in via proton symport, encoded by WP_054643978.1.
- H+ [extracellular space] + Urate [extracellular space] <-> H+ [cytosol] + Urate [cytosol]. Urate permease, encoded by WP_054642579.1.
- H+ [extracellular space] + L-Valine [extracellular space] <-> H+ [cytosol] + L-Valine [cytosol]. L valine reversible transport via proton symport, encoded by WP_054643955.1.
- H+ [extracellular space] + Xanthine [extracellular space] -> H+ [cytosol] + Xanthine [cytosol]. Xanthine transport in via proton symport, encoded by WP_054642336.1 or WP_054642579.1.
- ATP [cytosol] + H2O [cytosol] + Xylotriose [extracellular space] -> ADP [cytosol] + H+ [cytosol] + Phosphate [cytosol] + Xylotriose [cytosol]. Xylotriose ABC transport, no gene assigned.
- ATP [cytosol] + H2O [cytosol] + Xylobiose [extracellular space] -> ADP [cytosol] + H+ [cytosol] + Phosphate [cytosol] + Xylobiose [cytosol]. Xylobiose ABC transport, no gene assigned.
- H+ [extracellular space] + D-Xylose [extracellular space] -> H+ [cytosol] + D-Xylose [cytosol]. D-xylose transport in via proton symport, encoded by WP_054642983.1.
- Citrate [extracellular space] + H+ [extracellular space] + Zinc [extracellular space] -> Citrate [cytosol] + H+ [cytosol] + Zinc [cytosol]. Citrate transport in via Zn complex, no gene assigned.
- Zinc [cytosol] + H+ [extracellular space] + Potassium [extracellular space] -> H+ [cytosol] + Potassium [cytosol] + Zinc [extracellular space]. Zinc transport out via antiport, encoded by WP_054642501.1.
- ATP [cytosol] + H2O [cytosol] + Co2+ [extracellular space] -> ADP [cytosol] + Co2+ [cytosol] + H+ [cytosol] + Phosphate [cytosol]. Cobalt transport via ABC system, encoded by WP_054642453.1 and WP_054642454.1 and WP_056967939.1.
- Co2+ [cytosol] <-> Co2+ [extracellular space]. Cobalt (Co+2) transport via diffusion (extracellular to cytoplasm), encoded by WP_054642306.1.

Genes: WP_054643054.1, WP_054643055.1, WP_054643802.1, WP_054641874.1, WP_054642096.1, WP_054643831.1, WP_056967778.1, WP_054642501.1, ACI6PB_RS07460, WP_054643784.1, WP_056967746.1, WP_054643961.1, WP_054642453.1, WP_054642454.1, WP_056967939.1, WP_054642306.1, WP_054642624.1, WP_054643130.1, WP_054642679.1, ACI6PB_RS00295, opp3b, WP_054642926.1, WP_054642927.1, WP_054642703.1, WP_054642986.1, WP_054642148.1, WP_056968082.1, WP_054642149.1, WP_054643871.1, WP_082397597.1, WP_054643881.1, WP_054643891.1, ACI6PB_RS06765, WP_054642370.1, WP_056967969.1, WP_054643225.1, WP_054643226.1, WP_054643227.1, WP_054642950.1, WP_054642951.1, WP_054642952.1, WP_054642953.1, WP_056967917.1, WP_054642895.1, WP_054642896.1, WP_056967894.1, ACI6PB_RS01810, WP_054643545.1, WP_056953316.1, WP_054643905.1, WP_054642312.1, WP_054643955.1, WP_056968277.1, WP_054643008.1, WP_056968089.1, WP_054642636.1, ACI6PB_RS09125, WP_054643278.1, WP_054643280.1, WP_054642198.1, WP_054643074.1, WP_054642771.1, WP_054643107.1, WP_054643097.1, pstC, WP_054642485.1, WP_054643095.1, WP_054642258.1, WP_054642260.1, WP_056968074.1, WP_054643212.1, WP_054643718.1, WP_082397512.1, WP_054643978.1, WP_054642579.1, WP_054642336.1, WP_054642983.1

Subsystem: Transport